Organism: Punica granatum
Source: MapMan bin assignment (PLAZA 5.0)

Genes assigned to this bin (2):
- PGR031G1631
- PGR031G1791

MapMan bin: Chromatin organisation > histone chaperone activities > HIRA histone chaperone complex > component CABIN1
Identifier: 12.2.3.3
Parent bin: Chromatin organisation > histone chaperone activities > HIRA histone chaperone complex
